Organism: Candidatus Sulfidibacterium hydrothermale, genome GCF_020149915.1 (Bacteroidota); 20 of 26 orthologous groups of one pathway present.

- AlaS, Alanyl-tRNA synthetase (COG0013; EC 6.1.1.7): LA303_RS05695 (WP_240526959.1, 871 aa)
- AsnS, Aspartyl/asparaginyl-tRNA synthetase (COG0017; EC 6.1.1.22): LA303_RS02530 (WP_240526366.1, 479 aa)
- ArgS, Arginyl-tRNA synthetase (COG0018; EC 6.1.1.19): LA303_RS09115 (WP_240524963.1, 594 aa)
- AspS, Aspartyl-tRNA synthetase (COG0173; EC 6.1.1.12): LA303_RS01090 (WP_240526097.1, 586 aa)
- CysS, Cysteinyl-tRNA synthetase (COG0215; EC 6.1.1.16): LA303_RS01085 (WP_240526096.1, 488 aa)
- GatA, Asp-tRNAAsn/Glu-tRNAGln amidotransferase A subunit or related amidase (COG0154; EC 6.3.5.7): LA303_RS03115 (WP_262901557.1, 542 aa)
- GRS1, Glycyl-tRNA synthetase (COG0423; EC 6.1.1.14): LA303_RS01115 (WP_240526102.1, 511 aa)
- HisS, Histidyl-tRNA synthetase (COG0124; EC 6.1.1.21): LA303_RS03380 (WP_240526526.1, 454 aa)
- IleS, Isoleucyl-tRNA synthetase (COG0060; EC 6.1.1.5): LA303_RS12900 (WP_240525791.1, 1143 aa)
- LeuS, Leucyl-tRNA synthetase (COG0495; EC 6.1.1.4): LA303_RS12125 (WP_240525644.1, 931 aa)
- LysU, Lysyl-tRNA synthetase (class II) (COG1190; EC 6.1.1.6): LA303_RS11720 (WP_240525568.1, 575 aa)
- MetG, Methionyl-tRNA synthetase (COG0143; EC 6.1.1.10): LA303_RS01095 (WP_240526098.1, 683 aa)
- PheS, Phenylalanyl-tRNA synthetase alpha subunit (COG0016; EC 6.1.1.20): LA303_RS02015 (WP_240526273.1, 339 aa)
- PheT, Phenylalanyl-tRNA synthetase beta subunit (COG0072; EC 6.1.1.20): LA303_RS11110 (WP_240525464.1, 818 aa)
- ProS, Prolyl-tRNA synthetase (COG0442; EC 6.1.1.15): LA303_RS11750 (WP_240525573.1, 489 aa)
- SerS, Seryl-tRNA synthetase (COG0172; EC 6.1.1.11): LA303_RS02770 (WP_240526412.1, 423 aa)
- TrpS, Tryptophanyl-tRNA synthetase (COG0180; EC 6.1.1.2): LA303_RS00545 (WP_240525993.1, 335 aa)
- TyrS, Tyrosyl-tRNA synthetase (COG0162; EC 6.1.1.1): LA303_RS01185 (WP_240526115.1, 432 aa)
- ThrS, Threonyl-tRNA synthetase (COG0441; EC 6.1.1.3): LA303_RS08565 (WP_240524865.1, 645 aa)
- ValS, Valyl-tRNA synthetase (COG0525; EC 6.1.1.9): LA303_RS03025 (WP_262901555.1, 879 aa)
Not found in this genome: GatB (COG0064), GatC (COG0721), GlyS (COG0751), GlyQ (COG0752), LysS (COG1384), SepRS (COG2024)

Pathway or system: Aminoacyl-tRNA synthetases.
